D-glycero-D-manno-heptose 7-phosphate biosynthesis in Mesorhizobium tamadayense

Class: Carbohydrate biosynthesis. Proteins placed by automatic annotation (unreviewed entries).

Sub-pathway: D-glycero-alpha-D-manno-heptose 7-phosphate and D-glycero-beta-D-manno-heptose 7-phosphate from sedoheptulose 7-phosphate
Step 1 of 1: D-sedoheptulose-7-phosphate isomerase (EC 5.3.1.28). Genes: gmhA (EH240_25145, A0A3P3FAS8)
  2 D-sedoheptulose 7-phosphate = D-glycero-alpha-D-manno-heptose 7-phosphate + D-glycero-beta-D-manno-heptose 7-phosphate [RHEA:27489]
